One subsystem of EMBL GEMs Alkalimonas amylolytica CGMCC 1 3430, a genome-scale metabolic model of Alkalimonas amylolytica CGMCC 1 3430: 34 reactions and 25 genes.
The model file names no subsystems; reactions are grouped by the subsystem or pathway that their identifiers have in BiGG, VMH, KEGG or MetaCyc, so a group may be only a fragment of its pathway.

1. Acetoacetate transport via proton symport
   Acetoacetate [extracellular space] + H+ [extracellular space] <-> Acetoacetate [cytosol] + H+ [cytosol]
   Genes: WP_091343181.1

2. Acetaldehyde reversible transport
   Acetaldehyde [extracellular space] <-> Acetaldehyde [cytosol]
   Genes: none (spontaneous)

3. L alanine reversible transport via proton symport
   L-Alanine [extracellular space] + H+ [extracellular space] <-> L-Alanine [cytosol] + H+ [cytosol]
   Genes: WP_091345064.1 or WP_091345327.1

4. Alanine-Sodium symporter
   L-Alanine [extracellular space] + Sodium [extracellular space] -> L-Alanine [cytosol] + Sodium [cytosol]
   Genes: WP_091345327.1

5. Butyrate transport via proton symport, reversible
   Butyrate (n-C4:0) [extracellular space] + H+ [extracellular space] <-> Butyrate (n-C4:0) [cytosol] + H+ [cytosol]
   Genes: WP_091343181.1

6. Benzoate transport (diffusion)
   Benzoate [extracellular space] <-> Benzoate [cytosol]
   Genes: none (spontaneous)

7. Lysine/Cadaverine antiporter
   1,5-Diaminopentane [cytosol] + H+ [extracellular space] + L-Lysine [extracellular space] -> H+ [cytosol] + L-Lysine [cytosol] + 1,5-Diaminopentane [extracellular space]

8. CO2 transporter via diffusion
   CO2 [extracellular space] <-> CO2 [cytosol]
   Genes: none (spontaneous)

9. Deoxyadenosine transport in via proton symport
   Deoxyadenosine [extracellular space] + H+ [extracellular space] -> Deoxyadenosine [cytosol] + H+ [cytosol]
   Genes: WP_091343190.1

10. Deoxycytidine transport in via proton symport
   Deoxycytidine [extracellular space] + H+ [extracellular space] -> Deoxycytidine [cytosol] + H+ [cytosol]
   Genes: WP_091343190.1

11. D lactate transport via proton symport
   H+ [extracellular space] + D-Lactate [extracellular space] <-> H+ [cytosol] + D-Lactate [cytosol]
   Genes: WP_091343486.1

12. Deoxyuridine transport in via proton symport
   Deoxyuridine [extracellular space] + H+ [extracellular space] -> Deoxyuridine [cytosol] + H+ [cytosol]
   Genes: WP_091343190.1

13. Ethanolamine transport via diffusion  extracellular
   Ethanolamine [extracellular space] <-> Ethanolamine [cytosol]

14. D-glucose transport in via proton symport
   D-Glucose [extracellular space] + H+ [extracellular space] -> D-Glucose [cytosol] + H+ [cytosol]
   Genes: WP_091338385.1

15. Glycolate transport via proton symport, reversible
   Glycolate [extracellular space] + H+ [extracellular space] <-> Glycolate [cytosol] + H+ [cytosol]
   Genes: WP_091343486.1

16. Glycine reversible transport via proton symport
   Glycine [extracellular space] + H+ [extracellular space] <-> Glycine [cytosol] + H+ [cytosol]
   Genes: WP_091345327.1

17. H2O transport via diffusion
   H2O [extracellular space] <-> H2O [cytosol]
   Genes: none (spontaneous)

18. H2St
   Hydrogen sulfide [extracellular space] <-> Hydrogen sulfide [cytosol]
   Genes: none (spontaneous)

19. Potassium reversible transport  via proton symport
   H+ [extracellular space] + Potassium [extracellular space] -> H+ [cytosol] + Potassium [cytosol]
   Genes: WP_091341994.1 or WP_091342667.1

20. Lactose transport via proton symport
   H+ [extracellular space] + Lactose [extracellular space] <-> H+ [cytosol] + Lactose [cytosol]

21. L lactate reversible transport via proton symport
   H+ [extracellular space] + L-Lactate [extracellular space] <-> H+ [cytosol] + L-Lactate [cytosol]
   Genes: WP_091343486.1

22. Mannose-6-phosphate transport via phosphate antiport
   2 Phosphate [cytosol] + D-Mannose 6-phosphate [extracellular space] -> D-Mannose 6-phosphate [cytosol] + 2 Phosphate [extracellular space]

23. Melibiose transport in via symport
   H+ [extracellular space] + Melibiose [extracellular space] -> H+ [cytosol] + Melibiose [cytosol]

24. Sodium proton antiporter  HNA is 11
   Sodium [cytosol] + H+ [extracellular space] -> H+ [cytosol] + Sodium [extracellular space]
   Genes: WP_091339189.1 or WP_091339192.1 or WP_091339193.1 or WP_091339196.1 or WP_091339198.1 or WP_091339201.1 or WP_091339589.1 or WP_091342415.1 or WP_091342617.1 or WP_091345021.1

25. Ammonia reversible transport
   Ammonium [extracellular space] <-> Ammonium [cytosol]
   Genes: WP_091343542.1 (can also be spontaneous)

26. NMN permease
   NMN [extracellular space] -> NMN [cytosol]
   Genes: WP_091339297.1

27. O2 transport  diffusion
   O2 [extracellular space] <-> O2 [cytosol]
   Genes: none (spontaneous)

28. Phosphate reversible transport via symport
   H+ [extracellular space] + Phosphate [extracellular space] <-> H+ [cytosol] + Phosphate [cytosol]
   Genes: WP_091340549.1

29. L proline reversible transport via proton symport
   H+ [extracellular space] + L-Proline [extracellular space] <-> H+ [cytosol] + L-Proline [cytosol]
   Genes: WP_091339936.1 or WP_091342151.1

30. Na+/Proline-L symporter
   Sodium [extracellular space] + L-Proline [extracellular space] -> Sodium [cytosol] + L-Proline [cytosol]
   Genes: WP_091342151.1

31. SO4t4 2
   2 Sodium [extracellular space] + Sulfate [extracellular space] -> 2 Sodium [cytosol] + Sulfate [cytosol]
   Genes: WP_091342363.1

32. Spermidine transport out via proton antiport
   Spermidine [cytosol] + H+ [extracellular space] -> H+ [cytosol] + Spermidine [extracellular space]
   Genes: WP_091343012.1

33. Urea transport via facilitate diffusion
   Urea [extracellular space] <-> Urea [cytosol]

34. Uridine transport in via proton symport
   H+ [extracellular space] + Uridine [extracellular space] -> H+ [cytosol] + Uridine [cytosol]
   Genes: WP_091343190.1

Genes: WP_091343181.1, WP_091345064.1, WP_091345327.1, WP_091343190.1, WP_091343486.1, WP_091338385.1, WP_091341994.1, WP_091342667.1, WP_091339189.1, WP_091339192.1, WP_091339193.1, WP_091339196.1, WP_091339198.1, WP_091339201.1, WP_091339589.1, WP_091342415.1, WP_091342617.1, WP_091345021.1, WP_091343542.1, WP_091339297.1, WP_091340549.1, WP_091339936.1, WP_091342151.1, WP_091342363.1, WP_091343012.1

Subsystem: Transport, extracellular